# Homologous recombination - Amborella trichopoda
KEGG pathway atr03440
Organism: Amborella trichopoda (Eukaryotes > Plants > Basal angiosperms > Amborella family)
The steps and any description are KEGG's general ones. This genome's genes are matched to them by orthology.
Class: Genetic Information Processing > Replication and repair

Homologous recombination (HR) is essential for the accurate repair of DNA double-strand breaks (DSBs), potentially lethal lesions. HR takes place in the late S-G2 phase of the cell cycle and involves the generation of a single-stranded region of DNA, followed by strand invasion, formation of a Holliday junction, DNA synthesis using the intact strand as a template, branch migration and resolution. It is investigated that RecA/Rad51 family proteins play a central role. The breast cancer susceptibility protein Brca2 and the RecQ helicase BLM (Bloom syndrome mutated) are tumor suppressors that maintain genome integrity, at least in part, through HR.

[Interactions and regulation (reference wiring, genes placed by orthology)]
RAD50 binds MRE11.
RAD50 is linked to NBS1 (relation type not given).
18445527 [BRIP1] binds MEI1/18445093 [TOPBP1].
18443690 [BABAM] binds 18441679 [BRE] and BRCC36A.
18423456 [BRCA2] binds 105420719 [SHFM1]/18447907 [SHFM1].

[Genes]
18444021: single-stranded DNA-binding protein, mitochondrial [K03111]
RECA1 (18427277): DNA repair protein recA homolog 1, chloroplastic [K03553]
RECA2 (18434541): DNA repair protein recA homolog 3, mitochondrial isoform X1 [K03553]
18447964: DNA polymerase I A, chloroplastic [K02335; EC 2.7.7.7]
18439517: ATP-dependent DNA helicase homolog RECG, chloroplastic [K03655; EC 5.6.2.4]
RAD50 (18438248): DNA repair protein RAD50 isoform X1 [K10866; EC 3.6.-.-]
MRE11 (18431638): double-strand break repair protein MRE11 isoform X1 [K10865]
NBS1 (18437555): nijmegen breakage syndrome 1 protein isoform X1 [K10867]
ATM (18434891): serine/threonine-protein kinase ATM isoform X1 [K04728; EC 2.7.11.1]
18427207: protein BREAST CANCER SUSCEPTIBILITY 1 homolog isoform X1 [K10683]
18447293: protein BREAST CANCER SUSCEPTIBILITY 1 homolog [K10683]
18445527: Fanconi anemia group J protein homolog isoform X1 [K15362; EC 5.6.2.3]
MEI1 (18438029): DNA topoisomerase 2-binding protein 1-A isoform X1 [K10728]
18445093: BRCT domain-containing protein At4g02110 isoform X1 [K10728]
18443690: uncharacterized protein LOC18443690 [K20776]
18441679: BRCA1-A complex subunit BRE [K12173]
BRCC36A (18432652): uncharacterized protein LOC18432652 isoform X1 [K11864; EC 3.4.19.-]
18423456: protein BREAST CANCER SUSCEPTIBILITY 2 homolog B isoform X1 [K08775]
105420719: protein DSS1 HOMOLOG ON CHROMOSOME V-like [K10881]
18447907: protein DELETION OF SUV3 SUPPRESSOR 1(I) [K10881]
18435757: replication protein A 70 kDa DNA-binding subunit B [K07466]
RPA1A (18439401): replication protein A 70 kDa DNA-binding subunit A [K07466]
18443944: replication protein A 70 kDa DNA-binding subunit A [K07466]
105420234: replication protein A 32 kDa subunit A-like [K10739]
110006366: replication protein A 32 kDa subunit A-like [K10739]
18433616: replication protein A 32 kDa subunit A [K10739]
18445106: replication protein A 14 kDa subunit [K10740]
RAD51 (18423968): DNA repair protein RAD51 homolog isoform X1 [K04482]
RAD51B (18423665): DNA repair protein RAD51 homolog 2 isoform X1 [K10869]
RAD51C (18447670): DNA repair protein RAD51 homolog 3 isoform X1 [K10870]
RAD51D (18434129): DNA repair protein RAD51 homolog 4 isoform X2 [K10871]
XRCC2 (18436714): DNA repair protein XRCC2 homolog isoform X1 [K10879]
XRCC3 (18435525): DNA repair protein XRCC3 homolog [K10880]
18423454: SNF2 domain-containing protein CLASSY 1 isoform X1 [K10875; EC 5.6.2.-]
RAD54 (18425100): protein CHROMATIN REMODELING 25 isoform X1 [K10875; EC 5.6.2.-]
18429329: protein CHROMATIN REMODELING 35 isoform X1 [K10875; EC 5.6.2.-]
CHR40 (18434243): SNF2 domain-containing protein CLASSY 4 [K10875; EC 5.6.2.-]
18434247: SNF2 domain-containing protein CLASSY 3 [K10875; EC 5.6.2.-]
18436873: DNA polymerase delta catalytic subunit [K02327; EC 2.7.7.7]
POLD2 (18445437): DNA polymerase delta small subunit [K02328]
POLD3 (18425624): uncharacterized protein LOC18425624 isoform X2 [K03504]
POLD4 (18422717): DNA polymerase delta subunit 4 [K03505]
RECQ4A (18425823): ATP-dependent DNA helicase Q-like 4A isoform X1 [K10901; EC 5.6.2.4]
TOP3A (18424677): DNA topoisomerase 3-alpha isoform X1 [K03165; EC 5.6.2.1]
18434980: DNA topoisomerase 3-beta [K03165; EC 5.6.2.1]
MUS81 (18433254): crossover junction endonuclease MUS81 [K08991; EC 3.1.22.-]
18446286: crossover junction endonuclease EME1B [K10882; EC 3.1.22.-]
